Clusters of the STRING functional association network
Organism: Bordetella hinzii

Mixed, incl. Hydrolase activity, hydrolyzing O-glycosyl compounds, and Protein transmembrane transport: AKQ53874.1, AKQ53875.1, AKQ53876.1, AKQ53877.1, AKQ53878.1
Mixed, incl. Tetratricopeptide-like helical domain superfamily, and Glycine, serine and threonine metabolism: alkJ_1, betA, aldA, AKQ53901.1, AKQ54091.1, lolB, yfgC_1, AKQ54533.1, lpxH_1, AKQ54562.1, cysS, tilS, cysE, phdK_1, phdK_2, AKQ55901.1, AKQ55917.1, AKQ56023.1, bnzA, AKQ56315.1, cysM, alaS_1, AKQ56897.1, AKQ56926.1, pip_2, AKQ57072.1, rsmA, surA_2, lptD, AKQ57145.1, rmlA, AKQ57147.1, apaH, degQ, AKQ57780.1, AKQ57857.1
Mixed, incl. Glutathione oxidoreductase activity, and Lytic transglycosylase activity: AKQ53890.1, AKQ53891.1, AKQ53892.1, AKQ53893.1, AKQ53894.1
Mixed, incl. Tetratricopeptide repeats, and Amino-acid betaine metabolic process: alkJ_1, betA, aldA, AKQ53901.1, AKQ54091.1, lolB, yfgC_1, AKQ54533.1, phdK_1, phdK_2, AKQ55901.1, AKQ55917.1, AKQ56023.1, bnzA, AKQ56315.1, alaS_1, AKQ56897.1, AKQ56926.1, pip_2, AKQ57072.1, apaH, degQ, AKQ57780.1, AKQ57857.1
Mixed, incl. Anion-transporting ATPase, and Prophage CP4-57 regulatory protein (AlpA): AKQ53924.1, AKQ53925.1, AKQ53926.1, parA_2, AKQ53929.1
Mixed, incl. Tetratricopeptide repeats, and ANK repeat: AKQ53901.1, AKQ54091.1, lolB, yfgC_1, AKQ54533.1, AKQ55901.1, AKQ55917.1, AKQ56315.1, alaS_1, AKQ56897.1, AKQ56926.1, AKQ57072.1, apaH, AKQ57857.1
Mixed, incl. Mismatch repair complex, and DNA methylation on cytosine: banIM, AKQ53885.1, AKQ53886.1, AKQ53887.1, AKQ53888.1
ABC-three component systems, C-terminal domain 10, and Helix-turn-helix XRE-family like proteins: AKQ53895.1, AKQ53897.1, AKQ53898.1, AKQ53899.1, AKQ53900.1
Mixed, incl. ANK repeat, and Tetratricopeptide repeat 1: AKQ54533.1, AKQ55917.1, AKQ56315.1, AKQ56897.1, AKQ57072.1, apaH, AKQ57857.1
Mixed, incl. SpoVT-AbrB domain, and Large family of predicted nucleotide-binding domains: AKQ53831.1, AKQ53832.1, AKQ53833.1, cspD, AKQ56140.1
Mixed, incl. Dipeptidase, and Endodeoxyribonuclease RusA: AKQ53782.1, AKQ55152.1, AKQ55153.1, AKQ55154.1, AKQ55220.1, yabI_1, AKQ55222.1, pepE
Mixed, incl. Major facilitator, sugar transporter-like, and Methylation: AKQ54492.1, yeeR, AKQ54494.1, proP_2, AKQ55720.1, proP_3, proP_5
Mostly uncharacterized, incl. DNA recombination, and PD-(D/E)XK nuclease superfamily: intA_2, AKQ55135.1, AKQ55136.1, AKQ55137.1, AKQ55138.1, AKQ55139.1, AKQ55140.1, AKQ55141.1, rdgC_2, AKQ55144.1, AKQ55145.1, AKQ55146.1, AKQ55147.1, AKQ55148.1, AKQ55149.1, AKQ55150.1, AKQ55151.1, AKQ55157.1, AKQ55158.1, AKQ55159.1, AKQ55160.1, AKQ55161.1
Mostly uncharacterized, incl. DNA recombination, and PD-(D/E)XK nuclease superfamily: intA_2, AKQ55135.1, AKQ55136.1, AKQ55137.1, AKQ55138.1, AKQ55139.1, AKQ55140.1, AKQ55141.1, rdgC_2, AKQ55144.1, AKQ55145.1, AKQ55146.1, AKQ55147.1, AKQ55148.1, AKQ55149.1, AKQ55150.1, AKQ55151.1
Mixed, incl. FtsK gamma domain, and PD-(D/E)XK nuclease superfamily: rdgC_2, AKQ55144.1, AKQ55145.1, AKQ55146.1, AKQ55147.1, AKQ55148.1, AKQ55149.1
Mixed, incl. Integrase, DNA-binding domain, and Coiled coil: intA_2, AKQ55135.1, AKQ55136.1, AKQ55137.1, AKQ55138.1, AKQ55139.1, AKQ55140.1, AKQ55141.1
Mixed, incl. Endodeoxyribonuclease RusA: AKQ55157.1, AKQ55158.1, AKQ55159.1, AKQ55160.1, AKQ55161.1
Choline metabolic process, and Aldehyde dehydrogenase, glutamic acid active site: alkJ_1, betA, aldA, phdK_2, bnzA
Mixed, incl. Cysteine biosynthetic process from serine, and Gram-negative-bacterium-type cell outer membrane assembly: lpxH_1, AKQ54562.1, cysS, tilS, cysE, cysM, rsmA, surA_2, lptD, AKQ57145.1, rmlA, AKQ57147.1
Mixed, incl. Cysteine biosynthetic process from serine, and PP-loop family: lpxH_1, AKQ54562.1, cysS, tilS, cysE, cysM
Mixed, incl. Gram-negative-bacterium-type cell outer membrane assembly, and Protein of unknown function DUF6776: rsmA, surA_2, lptD, AKQ57145.1, rmlA, AKQ57147.1
Mixed, incl. Autochaperone domain type 1, and Putative zinc- or iron-chelating domain: AKQ56294.1, icsA_1, msbA, AKQ56298.1, AKQ56299.1
Ribosome: rplK, rplA, rplJ, rplL, rpsL, rpsG, fusA_1, rpsJ, rplC, rplD, rplW, rplB, rpsS, rplV, rpsC, rplP, rpmC, rpsQ, rplN, rplX, rplE, rpsN, rpsH, rplF, rplR, rpsE, rpmD, rplO, secY, rpmJ, rpsM, rpsK, rpsD, rplQ, rpmA, rplU, rplY, rpsO, rpmE2, rpsB, rplT, rpmI, rpsT, rplI, rpsR, rpsF, rplS, rpsA_1, rpmF, rpsU, rpsP, rpmB, rpmG, rpsI, rplM, rpmH
Nucleoside monophosphate metabolic process, and Purine metabolism: AKQ53739.1, xanP, guaA_1, dcd, pyrF, purH, pyrD, purC, purE, purK, carA, carB, rutG, pyrB_1, dut, purN, purL, guaB, guaA_2, spoT, gmk, amn, hyuA, guaA_3, tmk_2, purF, adk, purB, amaB_4, purD, pyrG, purA, ndk, ascD, AKQ56872.1, purM, AKQ57157.1, pyrC_1, nrdA, nrdB, adoK, pyrC_2, pyrB_2, apt, purT, pyrE, cpdA_1, cpdA_2
Ribonucleoside monophosphate biosynthetic process, and Xanthine/uracil permease: xanP, guaA_1, pyrF, purH, pyrD, purC, purE, purK, carA, carB, rutG, pyrB_1, purN, purL, guaB, guaA_2, hyuA, guaA_3, purF, purB, amaB_4, purD, purA, ascD, purM, AKQ57157.1, pyrC_1, pyrC_2, pyrB_2, purT, pyrE
Purine biosynthesis: guaA_1, purH, purC, purE, purK, purN, purL, guaB, guaA_2, guaA_3, purF, purB, purD, purA, purM, AKQ57157.1, purT
IMP metabolic process: purC, purE, purK, purN, purF, purD, purM
